Pathway: Peroxisome - Caenorhabditis remanei (nematode)
KEGG pathway crq04146
Organism: Caenorhabditis remanei (nematode) (Eukaryotes > Animals > other Ecdysozoa > Nematodes)
Genes are placed on KEGG's reference pathway by orthology. The organism may not use every step.
Class: Cellular Processes > Transport and catabolism

Peroxisomes are essential organelles that play a key role in redox signalling and lipid homeostasis. They contribute to many crucial metabolic processes such as fatty acid oxidation, biosynthesis of ether lipids and free radical detoxification. The biogenesis of peroxisomes starts with the early peroxins PEX3, PEX16 and PEX19 and proceeds via several steps. The import of membrane proteins into peroxisomes needs PEX19 for recognition, targeting and insertion via docking at PEX3. Matrix proteins in the cytosol are recognized by peroxisomal targeting signals (PTS) and transported to the docking complex at the peroxisomal membrane. Peroxisomes' deficiencies lead to severe and often fatal inherited peroxisomal disorders (PD). PDs are usually classified in two groups. The first group is disorders of peroxisome biogenesis which include Zellweger syndrome, and the second group is single peroxisomal enzyme deficiencies.

[Interactions and regulation (reference wiring, genes placed by orthology)]
* GCK72_006460 [PEX13] is linked to GCK72_014073 [PEX14] (relation type not given).
* GCK72_004883 [PEX5] is linked to GCK72_014073 [PEX14] (relation type not given).

[Genes]
* GCK72_024521: hypothetical protein [K13336]
* GCK72_009334: hypothetical protein [K13337]
* GCK72_006363: hypothetical protein [K05677; EC 7.6.2.4]
* GCK72_006364: hypothetical protein [K05677; EC 7.6.2.4]
* GCK72_004883: hypothetical protein [K13342]
* GCK72_014073: hypothetical protein [K13343]
* GCK72_006460: hypothetical protein [K13344]
* GCK72_023785: hypothetical protein [K13345]
* GCK72_008461: hypothetical protein [K13346; EC 2.3.2.27]
* GCK72_014133: hypothetical protein [K06664; EC 2.3.2.27, 2.3.2.36]
* GCK72_024202: hypothetical protein [K13348]
* GCK72_005819: hypothetical protein [K13348]
* GCK72_016245: hypothetical protein [K13350]
* GCK72_003429: hypothetical protein [K13353]
* GCK72_005332: hypothetical protein [K12261; EC 4.1.2.63]
* GCK72_025078: hypothetical protein [K01796; EC 5.1.99.4]
* GCK72_012097: hypothetical protein [K00477; EC 1.14.11.18]
* GCK72_012091: hypothetical protein [K00477; EC 1.14.11.18]
* GCK72_012090: hypothetical protein [K00477; EC 1.14.11.18]
* GCK72_003415: hypothetical protein [K00232; EC 1.3.3.6]
* GCK72_009471: hypothetical protein [K00232; EC 1.3.3.6]
* GCK72_013669: hypothetical protein [K00232; EC 1.3.3.6]
* GCK72_003416: hypothetical protein [K00232; EC 1.3.3.6]
* GCK72_003417: hypothetical protein [K00232; EC 1.3.3.6]
* GCK72_003418: hypothetical protein [K00232; EC 1.3.3.6]
* GCK72_021981: hypothetical protein [K00232; EC 1.3.3.6]
* GCK72_023352: hypothetical protein [K00232; EC 1.3.3.6]
* GCK72_006707: hypothetical protein [K08764; EC 2.3.1.176]
* GCK72_005962: hypothetical protein [K12663; EC 5.3.3.21]
* GCK72_006747: hypothetical protein [K12663; EC 5.3.3.21]
* GCK72_011978: hypothetical protein [K05676; EC 7.6.2.4]
* GCK72_017970: hypothetical protein [K05678; EC 7.6.2.8]
* GCK72_017466: hypothetical protein [K05678; EC 7.6.2.8]
* GCK72_008743: hypothetical protein [K01897; EC 6.2.1.3]
* GCK72_009846: hypothetical protein [K01897; EC 6.2.1.3]
* GCK72_019611: hypothetical protein [K01897; EC 6.2.1.3]
* GCK72_024494: hypothetical protein [K01897; EC 6.2.1.3]
* GCK72_001240: hypothetical protein [K01897; EC 6.2.1.3]
* GCK72_001354: hypothetical protein [K01897; EC 6.2.1.3]
* GCK72_014916: hypothetical protein [K01897; EC 6.2.1.3]
* GCK72_019206: hypothetical protein [K01897; EC 6.2.1.3]
* GCK72_005454: hypothetical protein [K13239; EC 5.3.3.8]
* GCK72_014032: hypothetical protein [K03426; EC 3.6.1.22]
* GCK72_019338: hypothetical protein [K11992; EC 3.1.2.27]
* GCK72_022209: hypothetical protein [K11992; EC 3.1.2.27]
* GCK72_023151: hypothetical protein [K00624; EC 2.3.1.7]
* GCK72_019819: hypothetical protein [K05940; EC 2.3.1.137]
* GCK72_023554: hypothetical protein [K05940; EC 2.3.1.137]
* GCK72_010078: hypothetical protein [K01578; EC 4.1.1.9]
* GCK72_004180: hypothetical protein [K00649; EC 2.3.1.42]
* GCK72_011783: hypothetical protein [K00803; EC 2.5.1.26]
* GCK72_023845: hypothetical protein [K13356; EC 1.2.1.84]
* GCK72_010800: hypothetical protein [K00869; EC 2.7.1.36]
* GCK72_016569: hypothetical protein [K13273; EC 2.7.4.2]
* GCK72_005615: hypothetical protein [K00830; EC 2.6.1.44, 2.6.1.45, 2.6.1.51]
* GCK72_015394: hypothetical protein [K00273; EC 1.4.3.3]
* GCK72_021826: hypothetical protein [K00272; EC 1.4.3.1]
* GCK72_001447: hypothetical protein [K00272; EC 1.4.3.1]
* GCK72_021992: hypothetical protein [K00272; EC 1.4.3.1]
* GCK72_013429: hypothetical protein [K00031; EC 1.1.1.42]
* GCK72_023743: hypothetical protein [K00031; EC 1.1.1.42]
* GCK72_024594: hypothetical protein [K00306; EC 1.5.3.1, 1.5.3.7]
* GCK72_001194: hypothetical protein [K01640; EC 4.1.3.4]
* GCK72_018887: hypothetical protein [K11517; EC 1.1.3.15]
* GCK72_005802: hypothetical protein [K03781; EC 1.11.1.6]
* GCK72_005803: hypothetical protein [K03781; EC 1.11.1.6]
* GCK72_009440: hypothetical protein [K04565; EC 1.15.1.1]
* GCK72_011981: hypothetical protein [K04565; EC 1.15.1.1]
* GCK72_021517: hypothetical protein [K04565; EC 1.15.1.1]
* GCK72_006392: hypothetical protein [K04565; EC 1.15.1.1]
* GCK72_001840: hypothetical protein [K04564; EC 1.15.1.1]
* GCK72_006008: hypothetical protein [K13279; EC 1.11.1.24]
* GCK72_003658: hypothetical protein [K13299; EC 2.5.1.18]
* GCK72_013895: hypothetical protein [K13299; EC 2.5.1.18]
* GCK72_012979: hypothetical protein [K00106; EC 1.17.1.4, 1.17.3.2]
* GCK72_017639: hypothetical protein [K11147; EC 1.1.-.-]
* GCK72_019265: hypothetical protein [K11147; EC 1.1.-.-]
* GCK72_017640: hypothetical protein [K11147; EC 1.1.-.-]
